Sulfur metabolism - Cricetulus griseus (Chinese hamster)
KEGG pathway cge00920
Organism: Cricetulus griseus (Chinese hamster) (Eukaryotes > Animals > Mammals > Rodents)
Genes are placed on KEGG's reference pathway by orthology. The organism may not use every step.
Class: Metabolism > Energy metabolism

Sulfur is an essential element for life and the metabolism of organic sulfur compounds plays an important role in the global sulfur cycle. Sulfur occurs in various oxidation states ranging from +6 in sulfate to -2 in sulfide (H2S). Sulfate reduction can occur in both an energy consuming assimilatory pathway and an energy producing dissimilatory pathway. The assimilatory pathway, which is found in a wide range of organisms, produces reduced sulfur compounds for the biosynthesis of S-containing amino acids and does not lead to direct excretion of sulfide. In the dissimilatory pathway, which is restricted to obligatory anaerobic bacterial and archaeal lineages, sulfate (or sulfur) is the terminal electron acceptor of the respiratory chain producing large quantities of inorganic sulfide. Both pathways start from the activation of sulfate by reaction with ATP to form adenylyl sulfate (APS). In the assimilatory pathway APS is converted to 3'-phosphoadenylyl sulfate (PAPS) and then reduced to sulfite, and sulfite is further reduced to sulfide by the assimilatory sulfite reductase. In the dissimilatory pathway APS is directly reduced to sulfite, and sulfite is further reduced to sulfide by the dissimilatory sulfite reductase. The capacity for oxidation of sulfur is quite widespread among bacteria and archaea, comprising phototrophs and chemolithoautotrophs. The SOX (sulfur-oxidation) system is a well-known sulfur oxidation pathway and is found in both photosynthetic and non-photosynthetic sulfur-oxidizing bacteria. Green sulfur bacteria and purple sulfur bacteria carry out anoxygenic photosynthesis with reduced sulfur compounds such as sulfide and elemental sulfur, as well as thiosulfate (in some species with the SOX system), as the electron donor for photoautotrophic growth. In some chemolithoautotrophic sulfur oxidizers (such as Thiobacillus denitrificans), it has been suggested that dissimilatory sulfur reduction enzymes operate in the reverse direction, forming a sulfur oxidation pathway from sulfite to APS and then to sulfate.

Reactions
* Sulfate <=> Adenylyl sulfate. ATP + Sulfate <=> Diphosphate + Adenylyl sulfate (R00529, EC 2.7.7.4). Catalysed by 3'-phosphoadenosine 5'-phosphosulfate synthase: 100762413, Papss2 (100764888).
* Adenylyl sulfate => 3'-Phosphoadenylyl sulfate. ATP + Adenylyl sulfate <=> ADP + 3'-Phosphoadenylyl sulfate (R00509, EC 2.7.1.25). Catalysed by 3'-phosphoadenosine 5'-phosphosulfate synthase: 100762413, Papss2.
* 3'-Phosphoadenylyl sulfate => Adenylyl sulfate. 3'-Phosphoadenylyl sulfate + H2O <=> Adenylyl sulfate + Orthophosphate (R00508, EC 3.1.3.7). Catalysed by 3'(2'), 5'-bisphosphate nucleotidase: Bpnt1 (100774047); Golgi-resident PAP phosphatase: Bpnt2 (100756245).
* Sulfite => Sulfate. Sulfite + Oxygen + H2O <=> Sulfate + Hydrogen peroxide (R00533, EC 1.8.3.1). Catalysed by sulfite oxidase: Suox (100768542).
* Hydrogen sulfide => S-Sulfanylglutathione. Hydrogen sulfide + Glutathione + Quinone <=> S-Sulfanylglutathione + Hydroquinone (R11929, EC 1.8.5.8). Catalysed by eukaryotic sulfide quinone oxidoreductase: Sqor (100770919).
* S-Sulfanylglutathione => Sulfite. S-Sulfanylglutathione + Oxygen + H2O <=> Glutathione + Sulfite (R08678, EC 1.13.11.18). Catalysed by sulfur dioxygenase: Ethe1 (100769786).
* Methanethiol => Hydrogen sulfide. Methanethiol + Oxygen + H2O <=> Hydrogen sulfide + Formaldehyde + Hydrogen peroxide (R01851, EC 1.8.3.4). Catalysed by methanethiol oxidase: Selenbp1 (100753899).
* Thiosulfate => Sulfite. Thiosulfate + Cyanide ion <=> Sulfite + Thiocyanate (R01931, EC 2.8.1.1). Catalysed by thiosulfate/3-mercaptopyruvate sulfurtransferase: Tst (100689314), Mpst (100763920).
